Propanoate metabolism - Mesotoga infera
KEGG pathway minf00640
Organism: Mesotoga infera (Prokaryotes > Bacteria > Thermotogota > Mesotoga)
Projected from a reference pathway through KEGG orthologs, so not all of it need apply to this organism.
Class: Metabolism > Carbohydrate metabolism

Reactions
(S)-Methylmalonyl-CoA <=> (R)-Methylmalonyl-CoA. (R)-Methylmalonyl-CoA <=> (S)-Methylmalonyl-CoA (R02765, EC 5.1.99.1). Catalysed by methylmalonyl-CoA/ethylmalonyl-CoA epimerase: MESINF_1971.
Propanoyl phosphate <=> Propanoyl-CoA. Propanoyl-CoA + Orthophosphate <=> Propanoyl phosphate + CoA (R00921, EC 2.3.1.8). Catalysed by phosphate acetyltransferase: pta (MESINF_0194); putative phosphotransacetylase: pduL (MESINF_0247).
Enzyme N6-(dihydrolipoyl)lysine => Enzyme N6-(lipoyl)lysine. Enzyme N6-(dihydrolipoyl)lysine + NAD+ <=> Enzyme N6-(lipoyl)lysine + NADH + H+ (R07618, EC 1.8.1.4). Catalysed by dihydrolipoyl dehydrogenase: MESINF_2674.
Propanoate <=> Propanoyl phosphate. ATP + Propanoate <=> ADP + Propanoyl phosphate (R01353, EC 2.7.2.1). Catalysed by acetate kinase: ackA (MESINF_2206).
Glycerone phosphate => Methylglyoxal. Glycerone phosphate <=> Methylglyoxal + Orthophosphate (R01016, EC 4.2.3.3). Catalysed by methylglyoxal synthase: mgsA (MESINF_1978).
Hydroxyacetone => Propane-1,2-diol. Propane-1,2-diol + NAD+ <=> Hydroxyacetone + NADH + H+ (R10717, EC 1.1.1.6). Catalysed by glycerol dehydrogenase: gldA (MESINF_1483).
(S)-Lactaldehyde <=> Methylglyoxal. (S)-Lactaldehyde + NAD+ <=> Methylglyoxal + NADH + H+ (R10715, EC 1.1.1.6). Catalysed by glycerol dehydrogenase: gldA.
